Phospholipid metabolism in Vibrio sinaloensis DSM 21326

Class: Lipid metabolism. Proteins placed by automatic annotation (unreviewed entries).

Member: acyl phosphate:glycerol-3-phosphate acyltransferase (EC 2.3.1.275). Genes: plsY (VISI1226_02040, E8M1Y5)
  an acyl phosphate + sn-glycerol 3-phosphate = a 1-acyl-sn-glycero-3-phosphate + phosphate [RHEA:34075]
Member: phosphate acyltransferase (EC 2.3.1.274). Genes: plsX (VISI1226_21349, E8MBJ0)
  a fatty acyl-[ACP] + phosphate = an acyl phosphate + holo-[ACP] [RHEA:42292]
